L-proline degradation into L-glutamate in Desulfolutivibrio sulfodismutans

Class: Amino-acid degradation. Proteins placed by automatic annotation (unreviewed entries).

Sub-pathway: L-glutamate from L-proline
Step 2 of 2: L-glutamate gamma-semialdehyde dehydrogenase (EC 1.2.1.88). Genes: G3N56_16700 (A0A7K3NRF7)
  L-glutamate 5-semialdehyde + NAD(+) + H2O = L-glutamate + NADH + 2 H(+) [RHEA:30235]
